Organism: Pasteurella felis. Proteins placed by automatic annotation (unreviewed entries).

Sub-pathway: FMN from riboflavin (ATP route)
Step 1 of 1: riboflavin kinase (EC 2.7.1.26); FAD synthase (EC 2.7.7.2). Genes: B0188_03985 (A0A1T0B4R8)
  riboflavin + ATP = FMN + ADP + H(+) [RHEA:14357]
  FMN + ATP + H(+) = FAD + diphosphate [RHEA:17237]

Pathway: FMN biosynthesis (cofactor biosynthesis) in Pasteurella felis.
